Organism: Bifidobacterium breve 689b
Source: Bifidobacterium_breve_689b_PGDB PathoLogic 1.0 (computationally predicted pathway/genome database)

Reaction steps:
1. (7,8-dihydropterin-6-yl)methyl diphosphate + 4-aminobenzoate => 7,8-dihydropteroate + diphosphate (EC 2.5.1.15)
   enzyme: Dihydropteroate synthase, encoded by folP1 (KFKCNJGC_01555)
2. L-glutamate + 7,8-dihydropteroate + ATP => H+ + 7,8-dihydrofolate monoglutamate + phosphate + ADP (EC 6.3.2.12)
   enzyme: Dihydrofolate synthase/folylpolyglutamate synthase, encoded by folC (KFKCNJGC_01295)
3. a 7,8-dihydrofolate + NADPH + H+ => a tetrahydrofolate + NADP+ (EC 1.5.1.3)
   enzyme: Dihydrofolate reductase, encoded by folA (KFKCNJGC_01620)

Genes (3): folP1, folC, folA

The pathway described above is: tetrahydrofolate biosynthesis I

Identifier: PWY-6614
Synonyms: folic acid biosynthesis I; folate biosynthesis I; THF biosynthesis I
Pathway class: Folate Biosynthesis
Linked pathways: a tetrahydrofolate -> folate polyglutamylation
Evidence: computational
